Fatty Acid Metabolism in Bartonella tamiae Th307
Subsystem of EMBL GEMs Bartonella tamiae Th307, a genome-scale metabolic model of Bartonella tamiae Th307. It holds 4 reactions.
The model file names no subsystems; reactions are grouped by the subsystem or pathway that their identifiers have in BiGG, VMH, KEGG or MetaCyc, so a group may be only a fragment of its pathway.

1. FAO10
   ATP + 9 Coenzyme A + 7 Flavin adenine dinucleotide oxidized + 8 H2O + 8 Nicotinamide adenine dinucleotide + Octadecenoate (n-C18:1) => 9 Acetyl-CoA + AMP + 7 Flavin adenine dinucleotide reduced + 8 H+ + 8 Nicotinamide adenine dinucleotide - reduced + Diphosphate  (cytosol)

2. PLIPA1E160, EC 3.1.1.32
   H2O + Phosphatidylethanolamine (dihexadecanoyl, n-C16:0) => 2-Acyl-sn-glycero-3-phosphoethanolamine (n-C16:0) + H+ + Hexadecanoate (n-C16:0)  (cytosol)

3. PLIPA1E180, EC 3.1.1.32
   H2O + Phosphatidylethanolamine (dioctadecanoyl, n-C18:0) => 2-Acyl-sn-glycero-3-phosphoethanolamine (n-C18:0) + H+ + Octadecanoate (n-C18:0)  (cytosol)

4. Fatty acid oxidation (octadecanoate) (FAO3)
   ATP + 9 Coenzyme A + 8 Flavin adenine dinucleotide oxidized + 8 H2O + 8 Nicotinamide adenine dinucleotide + Octadecanoate (n-C18:0) => 9 Acetyl-CoA + AMP + 8 Flavin adenine dinucleotide reduced + 8 H+ + 8 Nicotinamide adenine dinucleotide - reduced + Diphosphate  (cytosol)